# Valine, leucine and isoleucine biosynthesis - Daphnia pulex (common water flea)
KEGG pathway dpx00290
Organism: Daphnia pulex (common water flea) (Eukaryotes > Animals > other Arthropods > Crustaceans)
The steps and any description are KEGG's general ones. This genome's genes are matched to them by orthology.
Class: Metabolism > Amino acid metabolism

[Reactions]
3-Methyl-2-oxobutanoic acid => L-Valine. L-Valine + 2-Oxoglutarate <=> 3-Methyl-2-oxobutanoic acid + L-Glutamate (R01214, EC 2.6.1.42). Catalysed by branched-chain amino acid aminotransferase: DAPPUDRAFT_300660.
(S)-3-Methyl-2-oxopentanoic acid => L-Isoleucine. L-Isoleucine + 2-Oxoglutarate <=> (S)-3-Methyl-2-oxopentanoic acid + L-Glutamate (R02199, EC 2.6.1.42). Catalysed by branched-chain amino acid aminotransferase: DAPPUDRAFT_300660.
L-Threonine => 2-Oxobutanoate. L-Threonine <=> 2-Oxobutanoate + Ammonia (R00996, EC 4.3.1.19). Catalysed by threonine dehydratase: DAPPUDRAFT_302120.
L-Leucine <=> 4-Methyl-2-oxopentanoate. L-Leucine + 2-Oxoglutarate <=> 4-Methyl-2-oxopentanoate + L-Glutamate (R01090, EC 2.6.1.42). Catalysed by branched-chain amino acid aminotransferase: DAPPUDRAFT_300660.
